Organism: Digitaria exilis
Source: MapMan bin assignment (PLAZA 5.0)

Genes assigned to this bin (8):
Dexi3A01G0018480 Dexi3B01G0018950 Dexi4A01G0003720 Dexi4B01G0003840 Dexi5A01G0003460 Dexi5A01G0026400 Dexi5B01G0003500 Dexi5B01G0026650

MapMan bin: Cytoskeleton organisation > microfilament network > actin polymerisation > profilin actin nucleation protein
Identifier: 20.2.2.3
Parent bin: Cytoskeleton organisation > microfilament network > actin polymerisation
